Organism: Capsicum annuum
Source: MapMan bin assignment (PLAZA 5.0)

Component RAD9 (1):
CAN.G1.32

Component RAD1-LIKE (4):
CAN.G298.53, CAN.G298.54, CAN.G298.50, CAN.G2435.1

Component HUS1 (1):
CAN.G407.9

MapMan bin: DNA damage response > DNA damage sensing and signalling > DNA damage checkpoint activation > 9-1-1 DNA damage sensor complex
Identifier: 14.1.3.2
Parent bin: DNA damage response > DNA damage sensing and signalling > DNA damage checkpoint activation
Child terms with annotated genes: DNA damage response > DNA damage sensing and signalling > DNA damage checkpoint activation > 9-1-1 DNA damage sensor complex > component RAD9 (1); DNA damage response > DNA damage sensing and signalling > DNA damage checkpoint activation > 9-1-1 DNA damage sensor complex > component RAD1-LIKE (4); DNA damage response > DNA damage sensing and signalling > DNA damage checkpoint activation > 9-1-1 DNA damage sensor complex > component HUS1 (1)
